Lipopolysaccharide biosynthesis in Adhaeretor mobilis

Class: Bacterial outer membrane biogenesis. Proteins placed by automatic annotation (unreviewed entries).

Member: 3-deoxy-8-phosphooctulonate synthase (EC 2.5.1.55). Genes: kdsA (HG15A2_33480, A0A517MYQ2)
  D-arabinose 5-phosphate + phosphoenolpyruvate + H2O = 3-deoxy-alpha-D-manno-2-octulosonate-8-phosphate + phosphate [RHEA:14053]
